Pyrimidine degradation in Polymorphospora rubra NBRC 101157

Genome GCF_018324255.1 (Actinomycetota); 6 of 7 orthologous groups present.

- SsuD, Pyrimidine monooxygenase RutA (COG2141; EC 1.14.99.46): Prubr_RS01530 (WP_212820887.1, 340 aa), Prubr_RS03330 (WP_212821533.1, 309 aa), Prubr_RS13980 (WP_212825567.1, 376 aa), Prubr_RS17100 (WP_212826635.1, 368 aa), Prubr_RS17960 (WP_212826902.1, 431 aa), Prubr_RS18655 (WP_281425948.1, 317 aa), Prubr_RS18810 (WP_212827203.1, 327 aa), Prubr_RS19685 (WP_212816406.1, 747 aa), Prubr_RS21090 (WP_212816633.1, 352 aa), Prubr_RS21125 (WP_212816639.1, 350 aa), Prubr_RS22065 (WP_212816807.1, 299 aa), Prubr_RS22355 (WP_212816856.1, 320 aa), Prubr_RS23630 (WP_212817068.1, 316 aa), Prubr_RS28125 (WP_212817901.1, 335 aa), Prubr_RS28345 (WP_212817943.1, 309 aa), Prubr_RS29005 (WP_212818060.1, 349 aa), Prubr_RS29365 (WP_246567802.1, 311 aa), Prubr_RS29915 (WP_246567833.1, 236 aa), Prubr_RS30425 (WP_212818335.1, 325 aa), Prubr_RS30940 (WP_212818489.1, 362 aa), Prubr_RS31825 (WP_246567926.1, 360 aa), Prubr_RS32970 (WP_212819171.1, 387 aa), Prubr_RS32990 (WP_212819179.1, 449 aa), Prubr_RS33565 (WP_212819368.1, 350 aa), Prubr_RS33800 (WP_212828861.1, 342 aa), Prubr_RS34830 (WP_212819779.1, 370 aa), Prubr_RS34835 (WP_212819781.1, 355 aa), Prubr_RS34840 (WP_212819783.1, 458 aa), Prubr_RS34845 (WP_246568079.1, 394 aa), Prubr_RS36060 (WP_212820181.1, 275 aa), Prubr_RS36280 (WP_212820239.1, 342 aa)
- PncA, Ureidoacrylate amidohydrolase (COG1335; EC 3.5.1.110): Prubr_RS03045 (WP_212821416.1, 198 aa), Prubr_RS06020 (WP_212822412.1, 195 aa)
- RidA, Enamine deaminase RidA (COG0251; EC 3.5.99.10): Prubr_RS00290 (WP_212820444.1, 134 aa), Prubr_RS05170 (WP_212822137.1, 145 aa), Prubr_RS12885 (WP_212825185.1, 135 aa), Prubr_RS14395 (WP_212825696.1, 153 aa), Prubr_RS21805 (WP_246567463.1, 127 aa), Prubr_RS29075 (WP_246567793.1, 149 aa), Prubr_RS29795 (WP_212818182.1, 129 aa), Prubr_RS30865 (WP_246567877.1, 133 aa)
- NfnB, Malonic semialdehyde reductase (COG0778; EC 1.1.1.298): Prubr_RS04755 (WP_212822009.1, 311 aa), Prubr_RS09565 (WP_212824040.1, 200 aa), Prubr_RS09825 (WP_212824162.1, 213 aa)
- YdfG, 3-hydroxy acid dehydrogenase (COG4221; 1.1.1.298;EC 1.1.1.381): Prubr_RS15405 (WP_212826041.1, 254 aa), Prubr_RS30915 (WP_212818479.1, 107 aa)
- RutF, NADH-flavin reductase (COG1853; EC 1.5.1.42): Prubr_RS17930 (WP_212826890.1, 212 aa), Prubr_RS22470 (WP_212816877.1, 171 aa), Prubr_RS24905 (WP_246567605.1, 183 aa), Prubr_RS32435 (WP_212818996.1, 212 aa), Prubr_RS32870 (WP_212819142.1, 172 aa)
Not found in this genome: UraA (COG2233)
